A KEGG organism pathway
Organism: Osmerus eperlanus (European smelt) (Eukaryotes > Animals > Fishes > other Teleostei)
Derived from the reference map by orthology, which does not show that the pathway is active here.

Reaction sequence 1
1. GTP => Formamidopyrimidine nucleoside triphosphate. GTP + H2O <=> Formamidopyrimidine nucleoside triphosphate (R00428, EC 3.5.4.16). Catalysed by GTP cyclohydrolase IA: gch1 (134007383), 134022383, gch2 (134031329).
2. Formamidopyrimidine nucleoside triphosphate => 2,5-Diaminopyrimidine nucleoside triphosphate. Formamidopyrimidine nucleoside triphosphate + H2O <=> 2,5-Diaminopyrimidine nucleoside triphosphate + Formate (R05046, EC 3.5.4.16). Catalysed by GTP cyclohydrolase IA: gch1, 134022383, gch2.
3. 2,5-Diaminopyrimidine nucleoside triphosphate <=> 2,5-Diamino-6-(5'-triphosphoryl-3',4'-trihydroxy-2'-oxopentyl)-amino-4-oxopyrimidine (R05048, EC 3.5.4.16). Catalysed by GTP cyclohydrolase IA: gch1, 134022383, gch2.
4. 2,5-Diamino-6-(5'-triphosphoryl-3',4'-trihydroxy-2'-oxopentyl)-amino-4-oxopyrimidine => 7,8-Dihydroneopterin 3'-triphosphate. 7,8-Dihydroneopterin 3'-triphosphate + H2O <=> 2,5-Diamino-6-(5'-triphosphoryl-3',4'-trihydroxy-2'-oxopentyl)-amino-4-oxopyrimidine (R04639, EC 3.5.4.16). Catalysed by GTP cyclohydrolase IA: gch1, 134022383, gch2.
5. 7,8-Dihydroneopterin 3'-triphosphate => 6-Pyruvoyltetrahydropterin. 7,8-Dihydroneopterin 3'-triphosphate <=> 6-Pyruvoyltetrahydropterin + Triphosphate (R04286, EC 4.2.3.12). Catalysed by 6-pyruvoyltetrahydropterin/6-carboxytetrahydropterin synthase: pts (134031198).
6. 6-Pyruvoyltetrahydropterin => Tetrahydrobiopterin. Tetrahydrobiopterin + 2 NADP+ <=> 6-Pyruvoyltetrahydropterin + 2 NADPH + 2 H+ (R08208, EC 1.1.1.153). Catalysed by sepiapterin reductase: 134034100.

Reaction sequence 2
1. GTP => (8S)-3',8-Cyclo-7,8-dihydroguanosine 5'-triphosphate. GTP + S-Adenosyl-L-methionine + Reduced acceptor <=> (8S)-3',8-Cyclo-7,8-dihydroguanosine 5'-triphosphate + 5'-Deoxyadenosine + L-Methionine + Acceptor (R09394, EC 4.1.99.22). Catalysed by GTP 3',8-cyclase / cyclic pyranopterin monophosphate synthase: mocs1 (134026732).
2. (8S)-3',8-Cyclo-7,8-dihydroguanosine 5'-triphosphate => Precursor Z. (8S)-3',8-Cyclo-7,8-dihydroguanosine 5'-triphosphate + H2O <=> Precursor Z + Diphosphate (R11372, EC 4.6.1.17). Catalysed by GTP 3',8-cyclase / cyclic pyranopterin monophosphate synthase: mocs1.
3. Precursor Z => Molybdopterin. Precursor Z + 2 Thiocarboxy-[sulfur-carrier protein] <=> Molybdopterin + 2 Sulfur-carrier protein (R09395, EC 2.8.1.12). Catalysed by molybdopterin synthase catalytic subunit: 134033509.
4. Molybdopterin => Adenylated molybdopterin. ATP + Molybdopterin <=> Diphosphate + Adenylated molybdopterin (R09726, EC 2.7.7.75). Catalysed by gephyrin: gphnb (134025399), gphna (134026716).
5. Adenylated molybdopterin => Molybdoenzyme molybdenum cofactor. Adenylated molybdopterin + Molybdate <=> Molybdoenzyme molybdenum cofactor + AMP + H2O (R09735, EC 2.10.1.1). Catalysed by gephyrin: gphnb, gphna.

Reaction sequence 3 (genes listed for only part of it)
1. GTP => Formamidopyrimidine nucleoside triphosphate. Reaction R00428 (gch1, 134022383, gch2), as in step 1 of reaction sequence 1.
2. Formamidopyrimidine nucleoside triphosphate => 2,5-Diaminopyrimidine nucleoside triphosphate. Reaction R05046 (gch1, 134022383, gch2), as in step 2 of reaction sequence 1.
3. 2,5-Diaminopyrimidine nucleoside triphosphate => 2,5-Diamino-6-(5'-triphosphoryl-3',4'-trihydroxy-2'-oxopentyl)-amino-4-oxopyrimidine. Reaction R05048 (gch1, 134022383, gch2), as in step 3 of reaction sequence 1.
4. 2,5-Diamino-6-(5'-triphosphoryl-3',4'-trihydroxy-2'-oxopentyl)-amino-4-oxopyrimidine => 7,8-Dihydroneopterin 3'-triphosphate. Reaction R04639 (gch1, 134022383, gch2), as in step 4 of reaction sequence 1.
5. 7,8-Dihydroneopterin 3'-triphosphate => Dihydroneopterin phosphate. Reaction R04638. No gene is listed for this step.
6. Dihydroneopterin phosphate => 7,8-Dihydroneopterin. Reaction R04621. No gene is listed for this step.
Alternative to steps 5-6: 7,8-Dihydroneopterin 3'-triphosphate => 7,8-Dihydroneopterin. 7,8-Dihydroneopterin 3'-triphosphate + 3 H2O <=> 7,8-Dihydroneopterin + 3 Orthophosphate (R04620, EC 3.1.3.1). Catalysed by alkaline phosphatase: alpi.2 (134011109), alpi.1 (134011217), alpl (134021164), alp3 (134028675).
7. 7,8-Dihydroneopterin => 6-(Hydroxymethyl)-7,8-dihydropterin. Reaction R03504. No gene is listed for this step.
8. 6-(Hydroxymethyl)-7,8-dihydropterin => 6-Hydroxymethyl-7,8-dihydropterin diphosphate. Reaction R03503. No gene is listed for this step.
9. From the product of step 7: 6-(Hydroxymethyl)-7,8-dihydropterin => Dihydropteroate. Reaction R03066. No gene is listed for this step.
10. From the product of step 8: 6-Hydroxymethyl-7,8-dihydropterin diphosphate => Dihydropteroate. Reaction R03067. No gene is listed for this step.
11. Dihydropteroate => Dihydrofolate. ATP + Dihydropteroate + L-Glutamate <=> ADP + Orthophosphate + Dihydrofolate (R02237, EC 6.3.2.17). Catalysed by folylpolyglutamate synthase: 134015416, fpgs (134033314).
12. Dihydrofolate <=> Tetrahydrofolate. Tetrahydrofolate + NAD+ <=> Dihydrofolate + NADH + H+ (R00936, EC 1.5.1.3). Catalysed by dihydrofolate reductase: dhfr (134015247), zgc:153031 (134020763). Alternatively: Tetrahydrofolate + NADP+ <=> Dihydrofolate + NADPH + H+ (R00939, EC 1.5.1.3). Catalysed by dihydrofolate reductase: dhfr, zgc:153031.

Further reactions
7,8-Dihydroneopterin 3'-triphosphate => 6-Carboxy-5,6,7,8-tetrahydropterin. 7,8-Dihydroneopterin 3'-triphosphate + H2O <=> 6-Carboxy-5,6,7,8-tetrahydropterin + Acetaldehyde + Triphosphate (R09959, EC 4.1.2.50). Catalysed by 6-pyruvoyltetrahydropterin/6-carboxytetrahydropterin synthase: pts.
Dihydrofolate <=> Folate. Dihydrofolate + NAD+ <=> Folate + NADH + H+ (R02235, EC 1.5.1.3). Catalysed by dihydrofolate reductase: dhfr, zgc:153031.
Folate => Tetrahydrofolate. Tetrahydrofolate + 2 NAD+ <=> Folate + 2 NADH + 2 H+ (R00937, EC 1.5.1.3). Catalysed by dihydrofolate reductase: dhfr, zgc:153031.
Tetrahydrofolate <=> THF-L-glutamate. ATP + Tetrahydrofolate + L-Glutamate <=> ADP + Orthophosphate + THF-L-glutamate (R00942, EC 6.3.2.17). Catalysed by folylpolyglutamate synthase: 134015416, fpgs.
Folate => Tetrahydrofolate. Tetrahydrofolate + 2 NADP+ <=> Folate + 2 NADPH + 2 H+ (R00940, EC 1.5.1.3). Catalysed by dihydrofolate reductase: dhfr, zgc:153031.
Dihydrofolate <=> Folate. Dihydrofolate + NADP+ <=> Folate + NADPH + H+ (R02236, EC 1.5.1.3). Catalysed by dihydrofolate reductase: dhfr, zgc:153031.
6-Lactoyl-5,6,7,8-tetrahydropterin => Tetrahydrobiopterin. Tetrahydrobiopterin + NADP+ <=> 6-Lactoyl-5,6,7,8-tetrahydropterin + NADPH + H+ (R01813, EC 1.1.1.153). Catalysed by sepiapterin reductase: 134034100.
Tetrahydrobiopterin => 4a-Hydroxytetrahydrobiopterin. L-Phenylalanine + Tetrahydrobiopterin + Oxygen <=> L-Tyrosine + 4a-Hydroxytetrahydrobiopterin (R07211, EC 1.14.16.1). Catalysed by phenylalanine-4-hydroxylase: pah (134037644).
4a-Hydroxytetrahydrobiopterin => Dihydrobiopterin. 4a-Hydroxytetrahydrobiopterin <=> Dihydrobiopterin + H2O (R04734, EC 4.2.1.96). Catalysed by 4a-hydroxytetrahydrobiopterin dehydratase: 134013829, pcbd1 (134022439).
Dihydrobiopterin <=> Tetrahydrobiopterin. Dihydrobiopterin + NADH + H+ <=> Tetrahydrobiopterin + NAD+ (R01793, EC 1.5.1.34). Catalysed by dihydropteridine reductase: qdpra (134032204), 134034001.
Tetrahydrobiopterin => 4a-Hydroxytetrahydrobiopterin. L-Tyrosine + Tetrahydrobiopterin + Oxygen <=> 3,4-Dihydroxy-L-phenylalanine + 4a-Hydroxytetrahydrobiopterin (R07212, EC 1.14.16.2). Catalysed by tyrosine 3-monooxygenase: th (134020581), th2 (134037641).
Tetrahydrobiopterin => 4a-Hydroxytetrahydrobiopterin. L-Tryptophan + Tetrahydrobiopterin + Oxygen <=> 5-Hydroxy-L-tryptophan + 4a-Hydroxytetrahydrobiopterin (R07213, EC 1.14.16.4). Catalysed by tryptophan 5-monooxygenase: tph1a (134021589), tph2 (134021644), 134027827.
Dihydrobiopterin <=> Tetrahydrobiopterin. Dihydrobiopterin + NADPH + H+ <=> Tetrahydrobiopterin + NADP+ (R01794, EC 1.5.1.34). Catalysed by dihydropteridine reductase: qdpra, 134034001.
7,8-Dihydrobiopterin => Tetrahydrobiopterin. Tetrahydrobiopterin + NADP+ <=> 7,8-Dihydrobiopterin + NADPH + H+ (R11765, EC 1.5.1.3). Catalysed by dihydrofolate reductase: dhfr, zgc:153031.
Sepiapterin => 7,8-Dihydrobiopterin. 7,8-Dihydrobiopterin + NADP+ <=> Sepiapterin + NADPH + H+ (R02975, EC 1.1.1.153). Catalysed by sepiapterin reductase: 134034100.
6-Pyruvoyltetrahydropterin => 6-(1'-Hydroxy-2'-oxopropyl)-tetrahydropterin. 6-(1'-Hydroxy-2'-oxopropyl)-tetrahydropterin + NADP+ <=> 6-Pyruvoyltetrahydropterin + NADPH + H+ (R11763, EC 1.1.1.153). Catalysed by sepiapterin reductase: 134034100.
Molybdoenzyme molybdenum cofactor => Thio-molybdenum cofactor. Molybdoenzyme molybdenum cofactor + L-Cysteine + Reduced acceptor + H+ <=> Thio-molybdenum cofactor + L-Alanine + H2O + Acceptor (R11583, EC 2.8.1.9). Catalysed by molybdenum cofactor sulfurtransferase: mocos (134022424).
THF-polyglutamate <=> THF-polyglutamate. ATP + THF-polyglutamate(n) + L-Glutamate <=> ADP + Orthophosphate + THF-polyglutamate(n+1) (R04241, EC 6.3.2.17). Catalysed by folylpolyglutamate synthase: 134015416, fpgs.

The pathway described above: Folate biosynthesis - Osmerus eperlanus (European smelt)
KEGG pathway oep00790
Class: Metabolism > Metabolism of cofactors and vitamins

Modules complete in this genome
Tetrahydrobiopterin biosynthesis, GTP => BH4 (M00842)
Molybdenum cofactor biosynthesis, GTP => molybdenum cofactor (M00880)
